IMP biosynthesis via de novo pathway in Rhizobium esperanzae

Class: Purine metabolism. Proteins placed by automatic annotation (unreviewed entries).

Sub-pathway: IMP from 5-formamido-1-(5-phospho-D-ribosyl)imidazole-4-carboxamide
Step 1 of 1: IMP cyclohydrolase (EC 3.5.4.10); phosphoribosylaminoimidazolecarboxamide formyltransferase (EC 2.1.2.3). Genes: purH (GGE15_006102, A0A7W6USG9)
  IMP + H2O = 5-formamido-1-(5-phospho-D-ribosyl)imidazole-4-carboxamide [RHEA:18445]
  (6R)-10-formyltetrahydrofolate + 5-amino-1-(5-phospho-beta-D-ribosyl)imidazole-4-carboxamide = 5-formamido-1-(5-phospho-D-ribosyl)imidazole-4-carboxamide + (6S)-5,6,7,8-tetrahydrofolate [RHEA:22192]

Sub-pathway: N(1)-(5-phospho-D-ribosyl)glycinamide from 5-phospho-alpha-D-ribose 1-diphosphate
Step 1 of 2: amidophosphoribosyltransferase (EC 2.4.2.14). Genes: purF (GGE15_004495, A0A7W6UQ71)
  5-phospho-beta-D-ribosylamine + L-glutamate + diphosphate = 5-phospho-alpha-D-ribose 1-diphosphate + L-glutamine + H2O [RHEA:14905]
Step 2 of 2: phosphoribosylamine--glycine ligase (EC 6.3.4.13). Genes: purD (GGE15_001893, A0A7W6UI69)
  5-phospho-beta-D-ribosylamine + glycine + ATP = N(1)-(5-phospho-beta-D-ribosyl)glycinamide + ADP + phosphate + H(+) [RHEA:17453]

Sub-pathway: N(2)-formyl-N(1)-(5-phospho-D-ribosyl)glycinamide from N(1)-(5-phospho-D-ribosyl)glycinamide (10-formyl THF route)
Step 1 of 1: phosphoribosylglycinamide formyltransferase 1 (EC 2.1.2.2). Genes: purN (GGE15_004547, A0A7W6XYY7)
  N(1)-(5-phospho-beta-D-ribosyl)glycinamide + (6R)-10-formyltetrahydrofolate = N(2)-formyl-N(1)-(5-phospho-beta-D-ribosyl)glycinamide + (6S)-5,6,7,8-tetrahydrofolate + H(+) [RHEA:15053]

Sub-pathway: 5-amino-1-(5-phospho-D-ribosyl)imidazole from N(2)-formyl-N(1)-(5-phospho-D-ribosyl)glycinamide
Step 1 of 2: phosphoribosylformylglycinamidine synthase (EC 6.3.5.3). Genes: purS (GGE15_000092, A0A7W6UGE9), purL (GGE15_000083, A0A7W6XT46)
  N(2)-formyl-N(1)-(5-phospho-beta-D-ribosyl)glycinamide + L-glutamine + ATP + H2O = 2-formamido-N(1)-(5-O-phospho-beta-D-ribosyl)acetamidine + L-glutamate + ADP + phosphate + H(+) [RHEA:17129]
Step 1 of 2: phosphoribosylformylglycinamidine synthase (EC 6.3.5.3); glutaminase (EC 3.5.1.2). Genes: purQ (GGE15_000089, A0A7W6UEU6)
  N(2)-formyl-N(1)-(5-phospho-beta-D-ribosyl)glycinamide + L-glutamine + ATP + H2O = 2-formamido-N(1)-(5-O-phospho-beta-D-ribosyl)acetamidine + L-glutamate + ADP + phosphate + H(+) [RHEA:17129]
  L-glutamine + H2O = L-glutamate + NH4(+) [RHEA:15889]
Step 2 of 2: phosphoribosylformylglycinamidine cyclo-ligase (EC 6.3.3.1). Genes: purM (GGE15_004548, A0A7W6UN75)
  2-formamido-N(1)-(5-O-phospho-beta-D-ribosyl)acetamidine + ATP = 5-amino-1-(5-phospho-beta-D-ribosyl)imidazole + ADP + phosphate + H(+) [RHEA:23032]

Sub-pathway: 5-amino-1-(5-phospho-D-ribosyl)imidazole-4-carboxylate from 5-amino-1-(5-phospho-D-ribosyl)imidazole (N5-CAIR route)
Step 1 of 2: 5-(carboxyamino)imidazole ribonucleotide synthase (EC 6.3.4.18). Genes: purK (GGE15_003052, A0A7W6UKJ4)
  5-amino-1-(5-phospho-beta-D-ribosyl)imidazole + hydrogencarbonate + ATP = 5-carboxyamino-1-(5-phospho-D-ribosyl)imidazole + ADP + phosphate + 2 H(+) [RHEA:19317]
Step 2 of 2: 5-(carboxyamino)imidazole ribonucleotide mutase (EC 5.4.99.18). Genes: purE (GGE15_003053, A0A7W6UKA4)
  5-carboxyamino-1-(5-phospho-D-ribosyl)imidazole + H(+) = 5-amino-1-(5-phospho-D-ribosyl)imidazole-4-carboxylate [RHEA:13193]

Sub-pathway: 5-amino-1-(5-phospho-D-ribosyl)imidazole-4-carboxamide from 5-amino-1-(5-phospho-D-ribosyl)imidazole-4-carboxylate
Step 1 of 2: phosphoribosylaminoimidazolesuccinocarboxamide synthase (EC 6.3.2.6). Genes: purC (GGE15_000093, A0A7W6UH00), purC (GGE15_003190, A0A7W6UKJ7)
  5-amino-1-(5-phospho-D-ribosyl)imidazole-4-carboxylate + L-aspartate + ATP = (2S)-2-[5-amino-1-(5-phospho-beta-D-ribosyl)imidazole-4-carboxamido]succinate + ADP + phosphate + 2 H(+) [RHEA:22628]
Step 2 of 2: adenylosuccinate lyase (EC 4.3.2.2). Genes: GGE15_000099 (A0A7W6XS28)
  (2S)-2-[5-amino-1-(5-phospho-beta-D-ribosyl)imidazole-4-carboxamido]succinate = 5-amino-1-(5-phospho-beta-D-ribosyl)imidazole-4-carboxamide + fumarate [RHEA:23920]
  N(6)-(1,2-dicarboxyethyl)-AMP = fumarate + AMP [RHEA:16853]

Sub-pathway: formate from 10-formyl-5,6,7,8-tetrahydrofolate
Step 1 of 1: formyltetrahydrofolate deformylase (EC 3.5.1.10). Genes: purU (GGE15_006732, A0A7W6USD7), purU (GGE15_002254, A0A7W6XV48)
  (6R)-10-formyltetrahydrofolate + H2O = (6S)-5,6,7,8-tetrahydrofolate + formate + H(+) [RHEA:19833]
